N-acetylneuraminate degradation in Rhodococcus wratislaviensis

Class: Amino-sugar metabolism. Proteins placed by automatic annotation (unreviewed entries).

Sub-pathway: D-fructose 6-phosphate from N-acetylneuraminate
Step 5 of 5: glucosamine-6-phosphate deaminase (EC 3.5.99.6). Genes: nagB (Rhow_005054, A0A402CCN7)
  alpha-D-glucosamine 6-phosphate + H2O = beta-D-fructose 6-phosphate + NH4(+) [RHEA:12172]
